Homocysteine biosynthesis

Organism: Triticum spelta subsp. spelta
Source: Plant Reactome R-TSP-1119450; GO: obsolete homocysteine biosynthetic process (GO:0071268)

Inferred computationally, by protein orthology, from the curated rice pathway; names of forms and residue numbers follow that pathway's proteins.

Parent pathway: Amino acid biosynthesis

Steps:

1. Homoserine O-acetyltransferase
Inputs: homoserine + Ac-CoA
Outputs: O-acetyl-L-homoserine + CoA-SH
Takes place in: cytosol
Catalyst: homoserine O-acetyltransferase, homoserine O-acetyltransferase activity (EC 2.3.1.31)
Where:
  homoserine = L-homoserine
  Ac-CoA = acetyl-CoA(4-)
  CoA-SH = coenzyme A(4-)
  homoserine O-acetyltransferase = any of Homologues of hydrolase (LOC_OS02G47780.1), Homologues of hydrolase (LOC_OS01G44960.1)
  Homologues of hydrolase (LOC_OS02G47780.1) = any of TraesTSP6A01G254600, TraesTSP6B01G323200, TraesTSP6D01G268800
  Homologues of hydrolase (LOC_OS01G44960.1) = any of TraesTSP3D01G512400, TraesTSP3B01G565200, TraesTSP3A01G507700, TraesTSP3D01G253400, TraesTSP3A01G253000

Members (8): TraesTSP3A01G253000, TraesTSP3A01G507700, TraesTSP3B01G565200, TraesTSP3D01G253400, TraesTSP3D01G512400, TraesTSP6A01G254600, TraesTSP6B01G323200, TraesTSP6D01G268800